Carbohydrates and related molecules in Paracoccus halophilus JCM 14014
Subsystem of EMBL GEMs Paracoccus halophilus JCM 14014, a genome-scale metabolic model of Paracoccus halophilus JCM 14014. It holds 10 reactions and 5 genes.
The model file names no subsystems; reactions are grouped by the subsystem or pathway that their identifiers have in BiGG, VMH, KEGG or MetaCyc, so a group may be only a fragment of its pathway.

1. Aldehyde dehydrogenase  propanal  NAD
   H2O + Nicotinamide adenine dinucleotide + Propanal → 2 H+ + Nicotinamide adenine dinucleotide - reduced + Propionate (n-C3:0)  (cytosol)
   Genes: WP_036739620.1

2. Aldehyde dehydrogenase  aminoacetaldehyde  NAD
   H2O + Nicotinamide adenine dinucleotide + Aminoacetaldehyde → Glycine + H+ + Nicotinamide adenine dinucleotide - reduced  (cytosol)
   Genes: WP_036739620.1

3. Aldehyde dehydrogenase  hexanal  NAD, EC 1.2.1.3, 1.2.1.36, 1.2.1.48
   H2O + Nicotinamide adenine dinucleotide + Hexanal → 2 H+ + Hexanoate (n-C6:0) + Nicotinamide adenine dinucleotide - reduced  (cytosol)
   Genes: WP_036739620.1

4. FORAMD, EC 3.5.1.49
   H2O + Formamide → Formate + Ammonium  (cytosol)
   Genes: WP_081967420.1

5. Galactarate dehydratase, EC 4.2.1.42
   D Galactarate → H2O + 5 Dehydro 4 deoxy D glucarate  (cytosol)
   Genes: WP_036742655.1

6. 5 dehydro 4 deoxyglucarate aldolase, EC 4.1.2.20
   5 Dehydro 4 deoxy D glucarate → Pyruvate + 2 Hydroxy 3 oxopropanoate  (cytosol)

7. 2 hydroxy 3 oxopropionate reductase  NAD, EC 1.1.1, 1.1.1.60
   (R)-Glycerate + Nicotinamide adenine dinucleotide ⇌ H+ + Nicotinamide adenine dinucleotide - reduced + 2 Hydroxy 3 oxopropanoate  (cytosol)
   Genes: WP_036738738.1

8. Inositol catabolic reactions  lumped
   ATP + 2-Inosose → ADP + Dihydroxyacetone phosphate + 2 H+ + Malonate semialdehyde  (cytosol)

9. Methyl cis aconitase
   2-Methylcitrate ⇌ Methylisocitrate  (cytosol)

10. Tartrate decarboxylase, EC 4.1.1.73
   H+ + L-tartrate → CO2 + (R)-Glycerate  (cytosol)
   Genes: WP_036744111.1